EMBL GEMs Nocardiopsis listeri NBRC 13360: Reactions with no subsystem
Organism: Nocardiopsis listeri NBRC 13360
20 reactions and 12 genes.

1. Alcohol dehydrogenase (propanol) (ALCD3), EC 1.1.1.202
   NAD+ + 1-Propanol <-> H+ + NADH + Propanal  (cytosol)
   Genes: WP_067606093.1

2. Arsenate reductase (thioredoxin) (ASR2), EC 1.20.4.4
   Arsenate + Reduced thioredoxin -> Arsenite + H2O + Oxidized thioredoxin  (cytosol)
   Genes: WP_067602109.1

3. Cysteine lyase (nadph) (CYSLY3)
   L-Cysteine + H+ + NADPH -> L-Alanine + Hydrogen sulfide + NADP+  (cytosol)
   Genes: WP_067599568.1

4. Biomass reaction (Growth)
   0.000215957 10-Formyltetrahydrofolate + 0.497466 L-Alanine + 0.000215957 S-Adenosyl-L-methionine + 0.286451 L-Arginine + 0.233442 L-Asparagine + 0.233442 L-Aspartate + 52.4155 ATP + 0.00504062 Calcium + 0.00504062 Chloride + 0.000557809 CoA + 9.68419e-05 Co2+ + 0.129292 CTP + 0.000686609 Cu2+ + 0.0886878 L-Cysteine + 0.0253397 DATP + 0.0261638 DCTP + 0.0261638 DGTP + 0.0253397 DTTP + 0.000215957 FAD + 0.00650293 Fe2+ + 0.00756142 Fe3+ + 0.254849 L-Glutamine + 0.254849 L-Glutamate + 0.59329 Glycine + 0.208303 GTP + 47.0666 H2O + 0.0917461 L-Histidine + 0.281354 L-Isoleucine + 0.189029 Potassium + 0.436303 L-Leucine + 0.332324 L-Lysine + 0.148832 L-Methionine + 0.00840103 Magnesium + 0.000215957 5,10-Methylenetetrahydrofolate + 0.000669178 Mn2+ + 9.68419e-05 Menaquinol 8 + 0.00177318 NAD+ + 0.000432883 NADP+ + 0.179414 L-Phenylalanine + 0.214074 L-Proline + 0.000215957 Pyridoxal 5'-phosphate + 0.000215957 Riboflavin + 0.208977 L-Serine + 0.004201 Sulfate + 0.000215957 5,6,7,8-Tetrahydrofolate + 0.000215957 Thiamine diphosphate + 0.245675 L-Threonine + 0.0550478 L-Tryptophan + 0.133541 L-Tyrosine + 0.0968419 Undecaprenyl-diphospho-N-acetylmuramoyl-(N-acetylglucosamine)-L-ala-D-glu-meso-2,6-diaminopimeloyl-D-ala-D-ala + 0.139553 UTP + 0.409798 L-Valine + 0.000330231 Zinc -> 52.2462 ADP + 52.2462 H+ + 52.242 Phosphate + 0.749462 Diphosphate  (cytosol)

5. 3 hydroxyacyl CoA dehydratase  3 hydroxydodecanoyl CoA (ECOAH5_2)
   (S)-3-Hydroxydodecanoyl-CoA <-> H2O + Trans Dodec 2 enoyl CoA  (cytosol)
   Genes: WP_067599728.1 or WP_067601896.1

6. 3 hydroxyacyl CoA dehydrogenase  acetoacetyl CoA (HACD1_2)
   Acetoacetyl-CoA + H+ + NADH <-> NAD+ + S 3 Hydroxybutyryl CoA  (cytosol)
   Genes: WP_084392602.1

7. 3 hydroxyacyl CoA dehydratase  3 hydroxybutanoyl CoA (ECOAH1_2)
   S 3 Hydroxybutyryl CoA <-> Crotonoyl-CoA + H2O  (cytosol)
   Genes: WP_067599728.1 or WP_067601896.1

8. Acetohydroxy acid isomeroreductase (KARA1i), EC 1.1.1.86
   (S)-2-Acetolactate + H+ + NADPH -> (R)-2,3-Dihydroxy-3-methylbutanoate + NADP+  (cytosol)
   Genes: WP_067602562.1

9. 3-ketoacyl-CoA thiolase (KAT2), EC 2.3.1.9
   3-Oxohexanoyl-CoA + CoA -> Acetyl-CoA + Butanoyl-CoA  (cytosol)
   Genes: WP_067607739.1

10. Hydroxymethylglutaryl CoA synthase (ir) (HMGCOASi), EC 2.3.3.10
   Acetoacetyl-CoA + Acetyl-CoA + H2O -> CoA + H+ + Hydroxymethylglutaryl CoA  (cytosol)

11. 3-ketoacyl-CoA thiolase (KAT3), EC 2.3.1.9
   3-Oxooctanoyl-CoA + CoA -> Acetyl-CoA + Hexanoyl-CoA (n-C6:0CoA)  (cytosol)
   Genes: WP_067607739.1

12. 3-ketoacyl-CoA thiolase (KAT4), EC 2.3.1.9
   3-Oxodecanoyl-CoA + CoA -> Acetyl-CoA + Octanoyl-CoA (n-C8:0CoA)  (cytosol)
   Genes: WP_067607739.1

13. 3-ketoacyl-CoA thiolase (KAT5), EC 2.3.1.9
   3-Oxododecanoyl-CoA + CoA -> Acetyl-CoA + Decanoyl-CoA (n-C10:0CoA)  (cytosol)
   Genes: WP_067607739.1

14. 3-ketoacyl-CoA thiolase (KAT6), EC 2.3.1.9
   3-Oxotetradecanoyl-CoA + CoA -> Acetyl-CoA + Dodecanoyl-CoA (n-C12:0CoA)  (cytosol)
   Genes: WP_067607739.1

15. 3-ketoacyl-CoA thiolase (KAT7), EC 2.3.1.9
   3-Oxohexadecanoyl-CoA + CoA -> Acetyl-CoA + Tetradecanoyl-CoA (n-C14:0CoA)  (cytosol)
   Genes: WP_067607739.1

16. Phosphoglycerate kinase (PGK_1)
   3-Phospho-D-glyceroyl phosphate + ADP <-> 3-Phospho-D-glycerate + ATP  (cytosol)
   Genes: WP_067605317.1

17. Phosphoglycerate mutase (PGM_1), EC 5.4.2.12
   3-Phospho-D-glycerate <-> D-Glycerate 2-phosphate  (cytosol)
   Genes: WP_067599995.1

18. PPGKr, EC 3.1.3.9
   D-Glucose 6-phosphate + H2O -> D-Glucose + Phosphate  (cytosol)
   Genes: WP_067602786.1

19. Cystathionine b lyase (CYSTL_1)
   H2O + L Cystathionine -> L-Homocysteine + Ammonium + Pyruvate  (cytosol)

20. Cystathionine b synthase (CYSTS_2)
   L-Homocysteine + L-Serine -> H2O + L Cystathionine  (cytosol)
   Genes: WP_067605206.1